Organism: Candidatus Sumerlaea chitinivorans, genome GCA_003290465.1 (Other_Bacteria); 3 of 5 orthologous groups of one pathway present.

- XapA, Purine nucleoside phosphorylase (COG0005; EC 2.4.2.1): BRCON_0027 (AXA34804.1, 290 aa), BRCON_1756 (AXA36533.1, 275 aa)
  (1) a purine D-ribonucleoside + phosphate = a purine nucleobase + alpha-D-ribose 1-phosphate. (2) a purine 2'-deoxy-D-ribonucleoside + phosphate = a purine nucleobase + 2-deoxy-alpha-D-ribose 1-phosphate
- Apt, Adenine/guanine phosphoribosyltransferases (COG0503; EC 2.4.2.7): BRCON_1285 (AXA36062.1, 170 aa)
  AMP + diphosphate = 5-phospho-alpha-D-ribose 1-diphosphate + adenine
- HptA, Hypoxanthine-guanine phosphoribosyltransferase (COG0634; EC 2.4.2.8): BRCON_0003 (AXA34780.1, 190 aa)
  IMP + diphosphate = hypoxanthine + 5-phospho-alpha-D-ribose 1-diphosphate
Not found in this genome: DeoD (COG0813), Hpt1 (COG2236)

Pathway or system: Purine salvage.
